Pathway: Caprolactam degradation - Arsenophonus nasoniae
KEGG pathway ans00930
Organism: Arsenophonus nasoniae (Prokaryotes > Bacteria > Enterobacteria > Arsenophonus)
Projected from a reference pathway through KEGG orthologs, so not all of it need apply to this organism.
Class: Metabolism > Xenobiotics biodegradation and metabolism

Reactions:
  5-Carboxy-2-pentenoyl-CoA => (3S)-3-Hydroxyadipyl-CoA. 5-Carboxy-2-pentenoyl-CoA + H2O <=> (3S)-3-Hydroxyadipyl-CoA (R06942, EC 4.2.1.17). Catalysed by 3-hydroxyacyl-CoA dehydrogenase / enoyl-CoA hydratase / 3-hydroxybutyryl-CoA epimerase: fadJ (ArsFIN_26880); 3-hydroxyacyl-CoA dehydrogenase / enoyl-CoA hydratase / 3-hydroxybutyryl-CoA epimerase / enoyl-CoA isomerase: fadB (ArsFIN_37640).
  (3S)-3-Hydroxyadipyl-CoA => 3-Oxoadipyl-CoA. (3S)-3-Hydroxyadipyl-CoA + NAD+ <=> 3-Oxoadipyl-CoA + NADH + H+ (R06941, EC 1.1.1.35). Catalysed by 3-hydroxyacyl-CoA dehydrogenase / enoyl-CoA hydratase / 3-hydroxybutyryl-CoA epimerase: fadJ; 3-hydroxyacyl-CoA dehydrogenase / enoyl-CoA hydratase / 3-hydroxybutyryl-CoA epimerase / enoyl-CoA isomerase: fadB.
